Organism: Rattus norvegicus (translated from human by orthology)
Evidence: text mining, prediction, high-throughput screens or automatic expansion of pathway diagrams; not curated as such by hand

Text-mined or predicted regulation:
- E2f4 regulates transcription of [this gene product] [HTRIdb, PAZAR, DoRothEA confidence D; PMID 17531812, 21247883]
- [this gene product] induces transcription of [this gene product] [ExTRI; PMID 22033933, 25082879]
- A0A0G2K2R3 induces transcription of [this gene product] [ExTRI; PMID 25082879]
- A6HC66 regulates transcription of [this gene product] [HTRIdb, ReMap, DoRothEA confidence D; PMID 19828020]
- A6K0R2 induces transcription of [this gene product] [ExTRI; PMID 25082879]
- Hes1 (Transcription factor HES-1) induces transcription of [this gene product] [GEREDB; PMID 19050759]
- Hnf4a regulates transcription of [this gene product] [PAZAR, DoRothEA confidence D; PMID 21646355]
- Hoxb4 induces transcription of [this gene product] [ExTRI; PMID 25082879]
- Lmo2 induces transcription of [this gene product] [ExTRI; PMID 19862821]
- Mitf regulates transcription of [this gene product] [PAZAR, DoRothEA confidence D; PMID 21258399]
- Transcription factors without a cited paper, each regulates transcription of [this gene product]: A6HL66, A6JDG0, A6JL60, Grhl2, Hnf4g, Hsf1, Mbd2, Nr2f1, Nr2f6, Prdm14, Rxra, Zhx2 [ReMap, DoRothEA confidence D]; A6IHU9, Egr1, Esr1, Fos, Foxa1, Foxp1, Gata3 [PAZAR, DoRothEA confidence D]; Erg, Gata6 [ARACNe-GTEx, ReMap, DoRothEA confidence C]; Tfap2c [PAZAR, ReMap, DoRothEA confidence B]

Target: Prdm16
Identifier: A0A096MKA6